# Pentose and glucuronate interconversions - Thermovirga lienii
KEGG pathway tli00040
Organism: Thermovirga lienii (Prokaryotes > Bacteria > Synergistota > Thermovirga)
The steps and any description are KEGG's general ones. This genome's genes are matched to them by orthology.
Class: Metabolism > Carbohydrate metabolism

Reactions:
- D-Glucose 1-phosphate => UDP-glucose. UTP + D-Glucose 1-phosphate <=> Diphosphate + UDP-glucose (R00289, EC 2.7.7.9). Catalysed by UTP--glucose-1-phosphate uridylyltransferase: Tlie_0762.
- 4-Deoxy-L-threo-hex-4-enopyranuronate <=> 5-Dehydro-4-deoxy-D-glucuronate (R13196, EC 4.2.99.25). Catalysed by unsaturated pyranuronate lyase: Tlie_1690.
- D-Ribulose 5-phosphate <=> D-Xylulose 5-phosphate (R01529, EC 5.1.3.1). Catalysed by ribulose-phosphate 3-epimerase: Tlie_0847.
- D-Ribulose 1-phosphate <=> Glycerone phosphate + Glycolaldehyde (R12696, EC 4.1.2.17). Catalysed by L-fuculose-phosphate aldolase: Tlie_1397.
